Organism: Caballeronia terrestris. Proteins placed by automatic annotation (unreviewed entries).

Member: 3-deoxy-8-phosphooctulonate synthase (EC 2.5.1.55). Genes: kdsA (AWB67_03198, A0A158J148)
  D-arabinose 5-phosphate + phosphoenolpyruvate + H2O = 3-deoxy-alpha-D-manno-2-octulosonate-8-phosphate + phosphate [RHEA:14053]

Pathway: lipopolysaccharide biosynthesis (bacterial outer membrane biogenesis) in Caballeronia terrestris.
